Murein Recycling in Formivibrio citricus DSM 6150
Subsystem of EMBL GEMs Formivibrio citricus DSM 6150, a genome-scale metabolic model of Formivibrio citricus DSM 6150. It holds 27 reactions and 20 genes.
The model file names no subsystems; reactions are grouped by the subsystem or pathway that their identifiers have in BiGG, VMH, KEGG or MetaCyc, so a group may be only a fragment of its pathway.

reaction | equation | compartment | EC | gene rule | PMID
LALGP: L-alanyl-gamma-L-glutamate peptidase | L-alanine-L-glutamate + H2O -> L-Alanine + L-Glutamate | cytosol | 3.4.13.18 | WP_091195914.1 | -
MDDEP3pp: Murein D,D-endopeptidase (murein5px4p) (periplasm) | H2O + Two disacharide linked murein units, pentapeptide crosslinked tetrapeptide (A2pm->D-ala) (middle of chain) -> Two linked disacharide pentapeptide and tetrapeptide murein units (uncrosslinked, middle of chain) | periplasm | - | WP_091196172.1 or WP_091196363.1 | -
MDDEP4pp: Murein D,D-endopeptidase (murein4px4px4p) (periplasm) | H2O + Three disacharide linked murein units (tetrapeptide crosslinked tetrapeptide (A2pm->D-ala) & tetrapeptide corsslinked tetrapeptide (A2pm->D-ala)) (middle of chain) -> Three disacharide linked murein units (tetrapeptide crosslinked tetrapeptide (A2pm->D-ala), one uncrosslinked tetrapaptide) (middle of chain) | periplasm | - | WP_091196172.1 or WP_091196363.1 | -
MLTGY4pp: Murein lytic transglycosylase (murein4px4p4p) (periplasm) | Three disacharide linked murein units (tetrapeptide crosslinked tetrapeptide (A2pm->D-ala), one uncrosslinked tetrapaptide) (middle of chain) -> N-Acetyl-D-glucosamine(anhydrous)N-Acetylmuramyl-tetrapeptide + Two disacharide linked murein units, tetrapeptide corsslinked tetrapeptide (A2pm->D-ala) (middle of chain) | periplasm | - | WP_091190492.1 or WP_091190998.1 or WP_091193222.1 or WP_091194925.1 or WP_091196261.1 or WP_091196279.1 | -
AGM4PApp: N-Acetyl-D-glucosamine(anhydrous)N-Acetylmuramyl-tetrapeptide amidase (periplasm) | N-Acetyl-D-glucosamine(anhydrous)N-Acetylmuramyl-tetrapeptide + H2O -> L-alanine-D-glutamate-meso-2,6-diaminoheptanedioate-D-alanine + N-Acetyl-D-glucosamine(anhydrous)N-Acetylmuramic acid | periplasm | - | WP_091191279.1 | -
AGMt2pp: GlcNAc-anhMurNAc transport in via proton symport (periplasm) | N-Acetyl-D-glucosamine(anhydrous)N-Acetylmuramic acid [periplasm] + H+ [periplasm] -> N-Acetyl-D-glucosamine(anhydrous)N-Acetylmuramic acid [cytosol] + H+ [cytosol] | several | - | WP_091195233.1 | -
AGMH: N-Acetyl-D-glucosamine(anhydrous)N-Acetylmuramyl beta -1,4-N-acetylglucosaminidase | N-Acetyl-D-glucosamine(anhydrous)N-Acetylmuramic acid + H2O -> N-Acetyl-D-glucosamine + 1,6-anhydrous-N-Acetylmuramate | cytosol | - | WP_091190724.1 | -
ACGAMK: N-acetylglucosamine kinase | N-Acetyl-D-glucosamine + ATP -> N-Acetyl-D-glucosamine 6-phosphate + ADP + H+ | cytosol | 2.7.1.59 | - | -
ANHMK: 1,6-anhydrous-N-Acetylmuramate kinase | 1,6-anhydrous-N-Acetylmuramate + ATP + H2O -> N-acetylmuramate 6-phosphate + ADP + H+ | cytosol | - | WP_091192785.1 | -
AGM4Pt2pp: GlcNAc-anhMurNAc tetrapeptide transport in via proton symport (periplasm) | N-Acetyl-D-glucosamine(anhydrous)N-Acetylmuramyl-tetrapeptide [periplasm] + H+ [periplasm] -> N-Acetyl-D-glucosamine(anhydrous)N-Acetylmuramyl-tetrapeptide [cytosol] + H+ [cytosol] | several | - | WP_091195233.1 | -
AGM4PA: N-Acetyl-D-glucosamine(anhydrous)N-Acetylmuramyl-tetrapeptide amidase | N-Acetyl-D-glucosamine(anhydrous)N-Acetylmuramyl-tetrapeptide + H2O -> L-alanine-D-glutamate-meso-2,6-diaminoheptanedioate-D-alanine + N-Acetyl-D-glucosamine(anhydrous)N-Acetylmuramic acid | cytosol | - | WP_091197770.1 | -
UM4PL: UDP-N-acetylmuramate:L-alanyl-gamma-D-glutamyl-meso-diaminopimelate-D-alanine ligase | L-alanine-D-glutamate-meso-2,6-diaminoheptanedioate-D-alanine + ATP + UDP-N-acetylmuramate -> ADP + H+ + Phosphate + UDP-N-acetylmuramoyl-L-alanyl-D-gamma-glutamyl-meso-2,6-diaminopimelate-D-alanine | cytosol | - | WP_091192655.1 | -
UM4PCP: UDP-N-acetylmuramoyl-L-alanyl-D-gamma-glutamyl-meso-2,6-diaminopimelate-D-alanine L,D-carboxypeptidase | H2O + UDP-N-acetylmuramoyl-L-alanyl-D-gamma-glutamyl-meso-2,6-diaminopimelate-D-alanine -> D-Alanine + UDP-N-acetylmuramoyl-L-alanyl-D-gamma-glutamyl-meso-2,6-diaminopimelate | cytosol | - | - | -
AGM4PH: N-Acetyl-D-glucosamine(anhydrous)N-Acetylmuramyl-tetrapeptide beta -1,4-N-acetylglucosaminidase | N-Acetyl-D-glucosamine(anhydrous)N-Acetylmuramyl-tetrapeptide + H2O -> N-Acetyl-D-glucosamine + 1,6-anhydrous-N-Acetylmuramyl-tetrapeptide | cytosol | - | WP_091190724.1 | -
AM4PA: Anhydrous-N-Acetylmuramyl-tetrapeptide amidase | 1,6-anhydrous-N-Acetylmuramyl-tetrapeptide + H2O -> L-alanine-D-glutamate-meso-2,6-diaminoheptanedioate-D-alanine + 1,6-anhydrous-N-Acetylmuramate | cytosol | - | WP_091197770.1 | -
MDDEP1pp: Murein D,D-endopeptidase (murein4px4p) (periplasm) | H2O + Two disacharide linked murein units, tetrapeptide corsslinked tetrapeptide (A2pm->D-ala) (middle of chain) -> Two linked disacharide tetrapeptide murein units (uncrosslinked, middle of chain) | periplasm | - | WP_091196172.1 or WP_091196363.1 | -
MLTGY1pp: Murein lytic transglycosylase (murein4p4p) (periplasm) | Two linked disacharide tetrapeptide murein units (uncrosslinked, middle of chain) -> 2 N-Acetyl-D-glucosamine(anhydrous)N-Acetylmuramyl-tetrapeptide | periplasm | - | WP_091190492.1 or WP_091190998.1 or WP_091193222.1 or WP_091194925.1 or WP_091196261.1 or WP_091196279.1 | -
MLDEP2pp: Murein L,D-endopeptidase (murein5px3p) (periplasm) | H2O + Two disacharide linked murein units, pentapeptide corsslinked tripeptide (A2pm->A2pm) (middle of chain) -> Two linked disacharide pentapeptide and tripeptide murein units (uncrosslinked, middle of chain) | periplasm | - | WP_091189496.1 or WP_091190037.1 or WP_091194454.1 or WP_091196949.1 or WP_091197336.1 | -
MLTGY2pp: Murein lytic transglycosylase (murein4p3p) (periplasm) | Two linked disacharide tetrapeptide and tripeptide murein units (uncrosslinked, middle of chain) -> N-Acetyl-D-glucosamine(anhydrous)N-Acetylmuramyl-tripeptide + N-Acetyl-D-glucosamine(anhydrous)N-Acetylmuramyl-tetrapeptide | periplasm | - | WP_091190492.1 or WP_091190998.1 or WP_091193222.1 or WP_091194925.1 or WP_091196261.1 or WP_091196279.1 | -
AGM3PApp: N-Acetyl-D-glucosamine(anhydrous)N-Acetylmuramyl-tripeptide amidase (periplasm) | N-Acetyl-D-glucosamine(anhydrous)N-Acetylmuramyl-tripeptide + H2O -> L-alanine-D-glutamate-meso-2,6-diaminoheptanedioate + N-Acetyl-D-glucosamine(anhydrous)N-Acetylmuramic acid | periplasm | - | WP_091191279.1 | -
3PEPTabcpp: Tripeptide (LalaDgluMdap) transport via ABC system (periplasm) | ATP [cytosol] + H2O [cytosol] + L-alanine-D-glutamate-meso-2,6-diaminoheptanedioate [periplasm] -> L-alanine-D-glutamate-meso-2,6-diaminoheptanedioate [cytosol] + ADP [cytosol] + H+ [cytosol] + Phosphate [cytosol] | several | - | - | -
UM3PL: UDP-N-acetylmuramate:L-alanyl-gamma-D-glutamyl-meso-diaminopimelate ligase | L-alanine-D-glutamate-meso-2,6-diaminoheptanedioate + ATP + UDP-N-acetylmuramate -> ADP + H+ + Phosphate + UDP-N-acetylmuramoyl-L-alanyl-D-gamma-glutamyl-meso-2,6-diaminopimelate | cytosol | - | WP_091192655.1 | -
AGM3Pt2pp: GlcNAc-anhMurNAc tripeptide transport in via proton symport (periplasm) | N-Acetyl-D-glucosamine(anhydrous)N-Acetylmuramyl-tripeptide [periplasm] + H+ [periplasm] -> N-Acetyl-D-glucosamine(anhydrous)N-Acetylmuramyl-tripeptide [cytosol] + H+ [cytosol] | several | - | WP_091195233.1 | -
AGM3PA: N-Acetyl-D-glucosamine(anhydrous)N-Acetylmuramyl-tripeptide amidase | N-Acetyl-D-glucosamine(anhydrous)N-Acetylmuramyl-tripeptide + H2O -> L-alanine-D-glutamate-meso-2,6-diaminoheptanedioate + N-Acetyl-D-glucosamine(anhydrous)N-Acetylmuramic acid | cytosol | - | WP_091197770.1 | -
AGM3PH: N-Acetyl-D-glucosamine(anhydrous)N-Acetylmuramyl-tripeptide beta -1,4-N-acetylglucosaminidase | N-Acetyl-D-glucosamine(anhydrous)N-Acetylmuramyl-tripeptide + H2O -> N-Acetyl-D-glucosamine + 1,6-anhydrous-N-Acetylmuramyl-tripeptide | cytosol | - | WP_091190724.1 | -
AM3PA: Anhydrous-N-Acetylmuramyl-tripeptide amidase | 1,6-anhydrous-N-Acetylmuramyl-tripeptide + H2O -> L-alanine-D-glutamate-meso-2,6-diaminoheptanedioate + 1,6-anhydrous-N-Acetylmuramate | cytosol | - | WP_091197770.1 | -
MLTGY3pp: Murein lytic transglycosylase (murein3p3p) (periplasm) | Two linked disacharide tripeptide murein units (uncrosslinked, middle of chain) -> 2 N-Acetyl-D-glucosamine(anhydrous)N-Acetylmuramyl-tripeptide | periplasm | - | WP_091190492.1 or WP_091190998.1 or WP_091193222.1 or WP_091194925.1 or WP_091196261.1 or WP_091196279.1 | -

Genes: WP_091197770.1, WP_091191279.1, WP_091190724.1, WP_091195233.1, WP_091192785.1, WP_091195914.1, WP_091196172.1, WP_091196363.1, WP_091189496.1, WP_091190037.1, WP_091194454.1, WP_091196949.1, WP_091197336.1, WP_091190492.1, WP_091190998.1, WP_091193222.1, WP_091194925.1, WP_091196261.1, WP_091196279.1, WP_091192655.1